# Amino acid metabolism > biosynthesis

Organism: Daucus carota
Source: MapMan bin assignment (PLAZA 5.0)

Amino acid metabolism > biosynthesis > glutamate family (37):
DCAR_002386, DCAR_028059, DCAR_006449, DCAR_007881, DCAR_020016, DCAR_027216, DCAR_003019, DCAR_030585, DCAR_009570, DCAR_020545, DCAR_022578, DCAR_024444, DCAR_007481, DCAR_028770, DCAR_010207, DCAR_009253, DCAR_011746, DCAR_012855, DCAR_025812, DCAR_020609, DCAR_026915, DCAR_002639, DCAR_016283, DCAR_026838, DCAR_025355,
DCAR_031774, DCAR_003413, DCAR_022470, DCAR_026092, DCAR_016522, DCAR_014347, DCAR_023012, DCAR_021731, DCAR_021314, DCAR_022068, DCAR_015464, DCAR_027589

Amino acid metabolism > biosynthesis > aspartate family (51):
DCAR_003693, DCAR_025831, DCAR_013065, DCAR_028937, DCAR_002369, DCAR_005884, DCAR_031519, DCAR_009891, DCAR_024760, DCAR_016705, DCAR_022139, DCAR_029980, DCAR_008564, DCAR_003713, DCAR_020551, DCAR_020659, DCAR_007364, DCAR_002712, DCAR_014474, DCAR_030677, DCAR_005503, DCAR_000814, DCAR_006875, DCAR_007493, DCAR_029490,
DCAR_009121, DCAR_006270, DCAR_009258, DCAR_025856, DCAR_013024, DCAR_013479, DCAR_001729, DCAR_002675, DCAR_002094, DCAR_002599, DCAR_019035, DCAR_031912, DCAR_021982, DCAR_030685, DCAR_015666, DCAR_002370, DCAR_020992, DCAR_007633, DCAR_013636, DCAR_001652, DCAR_014322, DCAR_024757, DCAR_023660, DCAR_012288, DCAR_021621,
DCAR_009082

Amino acid metabolism > biosynthesis > pyruvate family (17):
- DCAR_021360
- DCAR_002274
- DCAR_027353
- DCAR_023912
- DCAR_005503
- DCAR_019035
- DCAR_026433
- DCAR_014322
- DCAR_007493
- DCAR_021621
- DCAR_025831
- DCAR_008502
- DCAR_013065
- DCAR_016090
- DCAR_029490
- DCAR_024295
- DCAR_031519

Amino acid metabolism > biosynthesis > serine family (14):
DCAR_001825 DCAR_005484 DCAR_011989 DCAR_013222 DCAR_017087 DCAR_021994 DCAR_022628 DCAR_024163 DCAR_024533 DCAR_029981 DCAR_030637 DCAR_030638 DCAR_030822 DCAR_032248

Amino acid metabolism > biosynthesis > shikimate family (33):
DCAR_004732, DCAR_002948, DCAR_004721, DCAR_021707, DCAR_004224, DCAR_008553, DCAR_030572, DCAR_002689, DCAR_001370, DCAR_006465, DCAR_019217, DCAR_005556, DCAR_012164, DCAR_011674, DCAR_015315, DCAR_029632, DCAR_001933, DCAR_011801, DCAR_018955, DCAR_023439, DCAR_014209, DCAR_002786, DCAR_016479, DCAR_006147, DCAR_022859,
DCAR_027114, DCAR_014910, DCAR_018957, DCAR_012659, DCAR_032171, DCAR_019671, DCAR_025402, DCAR_022909

Identifier: 4.1
Parent bin: Amino acid metabolism
Child terms with annotated genes: Amino acid metabolism > biosynthesis > glutamate family (37); Amino acid metabolism > biosynthesis > aspartate family (51); Amino acid metabolism > biosynthesis > pyruvate family (17); Amino acid metabolism > biosynthesis > serine family (14); Amino acid metabolism > biosynthesis > shikimate family (33)
